Cysteine Biosynthesis (SMP0391354)

Organism: Bacteroides sp. 2_2_4
Category: Metabolite Pathway / Metabolic
Propagated by homology from SMP0000821

Summary
The pathway of cysteine biosynthesis is a two-step conversion starting from L-serine and yielding L-cysteine. L-serine biosynthesis is shown for context. L-cysteine can also be synthesized from sulfate derivatives. The process through L-serine involves a serine acetyltransferase that produces a O-acetylserine which reacts together with hydrogen sulfide through a cysteine synthase complex in order to produce L-cysteine and acetic acid. Hydrogen sulfide is produced from a sulfate. Sulfate reacts with sulfate adenylyltransferase to produce adenosine phosphosulfate. This compound in turn is phosphorylated through a adenylyl-sulfate kinase into a phosphoadenosine phosphosulfate which in turn reacts with a phosphoadenosine phosphosulfate reductase to produce a sulfite. The sulfite reacts with a sulfite reductase to produce the hydrogen sulfide. This pathway shows the second step of cysteine biosynthesis (at genetic level). Both cysteine synthase isozymes undergo the positive control by the cysteine-responsive transcription factor CysB. Only cysteine synthase A (CysK) forms a complex with serine acetyltransferase and it is the only cysteine synthase that is required for cell viability with cysteine-free medium. Cysteine synthases may also work as the sulfur scavenging systemfor sulfur starvation by taking sulfur off of L-cysteine.

Genes in the diagram
BSCG_04009, BSCG_02611, serC, serB, BSCG_03093, cysK, BSCG_03381, BSCG_05071, cysC, cysD, cysN

Compounds and other labels in the diagram
3-Phosphoglyceric acid; Acetic acid; Acetyl-CoA; Adenosine 3',5'-diphosphate; Adenosine diphosphate; Adenosine phosphosulfate; Adenosine triphosphate; Coenzyme A; Cysteine-S-sulfate; DL-O-Phosphoserine; Hydrogen Ion; Hydrogen sulfide; L-Cysteine; L-Glutamic acid; L-Serine; NAD; NADH; NADP; NADPH; O-Acetylserine; oxidized thioredoxin ; Oxoglutaric acid; Phosphate; Phosphoadenosine phosphosulfate; Phosphohydroxypyruvic acid; Pyrophosphate; reduced thioredoxin; Sulfate; Sulfite; Thiosulfate; Water